Pyrimidine biosynthesis in Hydrogenobacter thermophilus TK-6

Genome GCF_000164905.1 (Aquificota); 9 of 10 orthologous groups present.

- PyrB, Asparta (COG0540; Hte carbamoyltransferase, catalytic subunit): HYDTH_RS08795 (WP_012964375.1, 294 aa)
- AllB, Dihydroorotase (COG0044; EC 3.5.2.3): HYDTH_RS03325 (WP_012963306.1, 424 aa)
  (S)-dihydroorotate + H2O = N-carbamoyl-L-aspartate + H(+)
- PyrD, Dihydroorotate dehydrogenase (COG0167; EC 1.3.5.2): HYDTH_RS02115 (WP_012963065.1, 325 aa)
  (S)-dihydroorotate + a quinone = orotate + a quinol
- PyrE, Orotate phosphoribosyltransferase (COG0461; EC 2.4.2.10): HYDTH_RS03460 (WP_012963331.1, 180 aa)
  orotidine 5'-phosphate + diphosphate = orotate + 5-phospho-alpha-D-ribose 1-diphosphate
- PyrF, Orotidine-5'-phosphate decarboxylase (COG0284; EC 4.1.1.23): HYDTH_RS04400 (WP_012963512.1, 223 aa)
  orotidine 5'-phosphate + H(+) = UMP + CO2
- Adk, Adenylate kinase (COG0563; EC 2.7.4.3): HYDTH_RS03625 (WP_012963365.1, 213 aa)
  AMP + ATP = 2 ADP
- PyrH, Uridylate kinase (COG0528; EC 2.7.4.22): HYDTH_RS03475 (WP_012963334.1, 240 aa)
  UMP + ATP = UDP + ADP
- Ndk, Nucleoside diphosphate kinase (COG0105; EC 2.7.4.6): HYDTH_RS00340 (WP_012962716.1, 141 aa)
  (1) a ribonucleoside 5'-diphosphate + ATP = a ribonucleoside 5'-triphosphate + ADP. (2) a 2'-deoxyribonucleoside 5'-diphosphate + ATP = a 2'-deoxyribonucleoside 5'-triphosphate + ADP
- PyrG, CTP synthase (UTP-ammonia lyase) (COG0504; EC 6.3.4.2): HYDTH_RS07330 (WP_012964085.1, 531 aa)
  UTP + L-glutamine + ATP + H2O = CTP + L-glutamate + ADP + phosphate + 2 H(+)
Not found in this genome: PyrC (COG0418)
